One subsystem of AGORA2 Clostridium baratii str Sullivan, a genome-scale metabolic model of Clostridium baratii str Sullivan, version 2.01: 11 reactions and 13 genes.

1. ATP phosphoribosyltransferase, EC 2.4.2.17
   ATP + 5-Phospho-alpha-D-ribose 1-diphosphate -> Diphosphate + 1-(5-Phosphoribosyl)-ATP  (cytosol)
   Genes: U729_RS09115 or (unknown gene and U729_RS09110)
   MetaNetX MNXR68424

2. phosphoribosyl-ATP pyrophosphatase, EC 3.6.1.31
   H2O + 1-(5-Phosphoribosyl)-ATP -> H+ + Diphosphate + 1-(5-Phosphoribosyl)-AMP  (cytosol)
   Genes: U729_RS09150 and (U729_RS09155 or U729_RS09150)
   MetaNetX MNXR4426

3. phosphoribosyl-AMP cyclohydrolase, EC 3.5.4.19
   H2O + 1-(5-Phosphoribosyl)-AMP -> 1-(5-Phosphoribosyl)-5-[(5-phosphoribosylamino)methylideneamino]imidazole-4-carboxamide  (cytosol)
   Genes: (U729_RS09155 or U729_RS09150) and U729_RS09150
   MetaNetX MNXR4424

4. 1-(5-phosphoribosyl)-5-[(5-phosphoribosylamino)methylideneamino)imidazole-4-carboxamide isomerase, EC 5.3.1.16
   1-(5-Phosphoribosyl)-5-[(5-phosphoribosylamino)methylideneamino]imidazole-4-carboxamide <-> 5-[(5-phospho-1-deoxyribulos-1-ylamino)methylideneamino]-1-(5-phosphoribosyl)imidazole-4-carboxamide  (cytosol)
   Genes: U729_RS09140
   MetaNetX MNXR4439

5. Imidazole-glycerol-3-phosphate synthase, EC 2.4.2.-
   L-glutamine + 5-[(5-phospho-1-deoxyribulos-1-ylamino)methylideneamino]-1-(5-phosphoribosyl)imidazole-4-carboxamide -> 5-Amino-1-(5-Phospho-D-ribosyl)imidazole-4-carboxamide + D-erythro-1-(Imidazol-4-yl)glycerol 3-phosphate + L-glutamate + H+  (cytosol)
   Genes: U729_RS09145 and U729_RS09135
   MetaNetX MNXR31741

6. imidazoleglycerol-phosphate dehydratase, EC 4.2.1.19
   D-erythro-1-(Imidazol-4-yl)glycerol 3-phosphate -> H2O + 3-(Imidazol-4-yl)-2-oxopropyl phosphate  (cytosol)
   Genes: U729_RS09130
   MetaNetX MNXR3090

7. Histidinol-phosphate aminotransferase (EC 2.6.1.9)
   2-Oxoglutarate + L-Histidinol phosphate <-> L-glutamate + 3-(Imidazol-4-yl)-2-oxopropyl phosphate  (cytosol)
   Genes: (U729_RS03760 or U729_RS09125) and U729_RS03760
   MetaNetX MNXR31722

8. histidinol-phosphatase, EC 3.1.3.15
   H2O + L-Histidinol phosphate -> L-Histidinol + phosphate  (cytosol)
   Genes: U729_RS09265
   MetaNetX MNXR2969

9. L-histidinol:NAD+ oxidoreductase
   L-Histidinol + NAD+ <-> H+ + L-Histidinal + NADH  (cytosol)
   Genes: U729_RS09120
   MetaNetX MNXR58251

10. L-histidinal:NAD+ oxidoreductase
   H2O + L-Histidinal + NAD+ -> 2 H+ + L-histidine + NADH  (cytosol)
   Genes: U729_RS09120
   MetaNetX MNXR59227

11. Imidazole Acetaldeyde Dehydrogenase, EC 1.2.1.3
   H2O + imidazole-4-acetaldehyde + NAD+ -> 2 H+ + imidazol-4-ylacetate + NADH  (cytosol)
   Genes: U729_RS07140
   Rhea 31062; KEGG R04065; MetaNetX MNXR95745

Subsystem: Histidine metabolism